Amino acids and related molecules in Ferrithrix thermotolerans DSM 19514
Subsystem of EMBL GEMs Ferrithrix thermotolerans DSM 19514, a genome-scale metabolic model of Ferrithrix thermotolerans DSM 19514. It holds 6 reactions and 5 genes.
The model file names no subsystems; reactions are grouped by the subsystem or pathway that their identifiers have in BiGG, VMH, KEGG or MetaCyc, so a group may be only a fragment of its pathway.

reaction | equation | compartment | EC | gene rule | PMID
D alanyl aminopeptidase | D-Alanyl-D-alanine + H2O -> 2 D-Alanine | extracellular space | 3.4.13.22 | WP_072789000.1 | -
Imidazole glycerol 3 phosphate synthase | L-Glutamine + 5-[(5-phospho-1-deoxyribulos-1-ylamino)methylideneamino]-1-(5-phosphoribosyl)imidazole-4-carboxamide -> 5-Amino-1-(5-Phospho-D-ribosyl)imidazole-4-carboxamide + D-erythro-1-(Imidazol-4-yl)glycerol 3-phosphate + L-Glutamate + 2 H+ | cytosol | 2.4.2.-, 4.1.3.-, 4.3.2. | WP_072790836.1 | -
Imidazoleglycerol phosphate dehydratase | D-erythro-1-(Imidazol-4-yl)glycerol 3-phosphate + H+ -> H2O + 3-(Imidazol-4-yl)-2-oxopropyl phosphate | cytosol | 4.2.1.19 | WP_072790827.1 | -
Histidinol phosphate transaminase | L-Glutamate + 3-(Imidazol-4-yl)-2-oxopropyl phosphate -> 2-Oxoglutarate + H+ + L-Histidinol phosphate | cytosol | 2.6.1.9 | WP_084660313.1 | -
Phosphoribosyl AMP cyclohydrolase | H+ + H2O + 1-(5-Phosphoribosyl)-AMP -> 1-(5-Phosphoribosyl)-5-[(5-phosphoribosylamino)methylideneamino]imidazole-4-carboxamide | cytosol | 3.5.4.19 | WP_072790839.1 | -
5 deoxyribos 5 ylhomocysteinase | H2O + S-Ribosyl-L-homocysteine -> L-Homocysteine + D-Ribose | cytosol | 4.4.1.21 | - | -